Organism: Acinetobacter pittii PHEA-2. Proteins placed by automatic annotation (unreviewed entries).

Sub-pathway: NAD(+) from deamido-NAD(+) (L-Gln route)
Step 1 of 1: NAD(+) synthase (glutamine-hydrolyzing) (EC 6.3.5.1). Genes: nadE2 (BDGL_000124, F0KFJ0)
  deamido-NAD(+) + L-glutamine + ATP + H2O = L-glutamate + AMP + diphosphate + NAD(+) + H(+) [RHEA:24384]

Sub-pathway: iminoaspartate from L-aspartate (dehydrogenase route)
Step 1 of 1: aspartate dehydrogenase (EC 1.4.1.21). Genes: nadX (BDGL_000233, F0KGA5)
  L-aspartate + NAD(+) + H2O = oxaloacetate + NH4(+) + NADH + H(+) [RHEA:11788]
  L-aspartate + NADP(+) + H2O = oxaloacetate + NH4(+) + NADPH + H(+) [RHEA:11784]

Sub-pathway: iminoaspartate from L-aspartate (oxidase route)
Step 1 of 1: L-aspartate oxidase (EC 1.4.3.16). Genes: nadB (BDGL_001995, F0KL23)
  L-aspartate + O2 = iminosuccinate + H2O2 [RHEA:25876]

Sub-pathway: nicotinate D-ribonucleotide from nicotinate
Step 1 of 1: nicotinate phosphoribosyltransferase (EC 6.3.4.21). Genes: pncB (BDGL_002853, F0KHY6)
  5-phospho-alpha-D-ribose 1-diphosphate + nicotinate + ATP + H2O = nicotinate beta-D-ribonucleotide + ADP + phosphate + diphosphate [RHEA:36163]

Sub-pathway: quinolinate from L-kynurenine
Step 2 of 3: kynureninase (EC 3.7.1.3). Genes: kynU (BDGL_001438, F0KFV9)
  L-kynurenine + H2O = anthranilate + L-alanine + H(+) [RHEA:16813]
  3-hydroxy-L-kynurenine + H2O = 3-hydroxyanthranilate + L-alanine + H(+) [RHEA:25143]

Sub-pathway: quinolinate from iminoaspartate
Step 1 of 1: quinolinate synthase (EC 2.5.1.72). Genes: nadA (BDGL_003563, F0KP08)
  iminosuccinate + dihydroxyacetone phosphate = quinolinate + phosphate + 2 H2O + H(+) [RHEA:25888]

Sub-pathway: nicotinate D-ribonucleotide from quinolinate
Step 1 of 1: nicotinate-nucleotide diphosphorylase (carboxylating) (EC 2.4.2.19). Genes: nadC (BDGL_002963, F0KIP9)
  nicotinate beta-D-ribonucleotide + CO2 + diphosphate = quinolinate + 5-phospho-alpha-D-ribose 1-diphosphate + 2 H(+) [RHEA:12733]

Pathway: NAD(+) biosynthesis (cofactor biosynthesis) in Acinetobacter pittii PHEA-2.
